DIMBOA-glucoside activation

Organism: Zea mays
Source: CornCyc table of 20230103 (computationally predicted pathway/genome database)

Identifier: PWY-4441
Pathway class: Metabolite Activation
Evidence in the reference record: computational

Summary (from the reference record of this pathway):
Cyclic hydroxamic acids and particularly their aglycone forms have been reported to be involved in the defense of plants against a wide range of pathogens and insects. The aglycone forms are autotoxic and are generally found stored in plants in their 2-O-β-D-glucoside form. The toxic aglycone is enzymatically released by the action of β-glucosidases (the origin of which can be from the compromised plant or the pathogen itself).

Reactions in order:
1. DIMBOA-β-D-glucoside + H2O => H+ + DIMBOA + β-D-glucopyranose (EC 3.2.1; RXN-7082)
   enzyme: DIMBOA glucoside β-D-glucosidase, encoded by Zm00001eb133800, Zm00001eb133810, Zm00001eb411380, Zm00001eb411430, Zm00001eb411680, Zm00001eb418490, Glu1

Genes (7): Zm00001eb133800, Zm00001eb133810, Zm00001eb411380, Zm00001eb411430, Zm00001eb411680, Zm00001eb418490, Glu1
